A KEGG organism pathway
Organism: Paraburkholderia ginsengisoli (Prokaryotes > Bacteria > Betaproteobacteria > Paraburkholderia)
Derived from the reference map by orthology, which does not show that the pathway is active here.

## Reactions
3-Oxo-OPC8-CoA => OPC6-CoA. OPC6-CoA + Acetyl-CoA <=> CoA + 3-Oxo-OPC8-CoA (R07891, EC 2.3.1.16). Catalysed by acetyl-CoA acyltransferase: I6I06_04375, I6I06_09440.
3-Oxo-OPC6-CoA => OPC4-CoA. OPC4-CoA + Acetyl-CoA <=> CoA + 3-Oxo-OPC6-CoA (R07895, EC 2.3.1.16). Catalysed by acetyl-CoA acyltransferase: I6I06_04375, I6I06_09440.
3-Oxo-OPC4-CoA => (+)-7-Isojasmonic acid CoA. (+)-7-Isojasmonic acid CoA + Acetyl-CoA <=> CoA + 3-Oxo-OPC4-CoA (R07899, EC 2.3.1.16). Catalysed by acetyl-CoA acyltransferase: I6I06_04375, I6I06_09440.

The pathway described above: alpha-Linolenic acid metabolism - Paraburkholderia ginsengisoli
KEGG pathway pgis00592
Class: Metabolism > Lipid metabolism
